Sulfate assimilation in Anas zonorhyncha

Class: Sulfur metabolism. Proteins placed by automatic annotation (unreviewed entries).

Other members. Genes: ENSAZOG00000014630.1 (A0A8B9VKD3)
